CTP biosynthesis via de novo pathway in Halonotius pteroides

Class: Pyrimidine metabolism. Proteins placed by automatic annotation (unreviewed entries).

Sub-pathway: UDP from UMP (UMPK route)
Step 1 of 1: UMP kinase (EC 2.7.4.22). Genes: pyrH (DP106_07450, A0A3A6Q5X0)
  UMP + ATP = UDP + ADP [RHEA:24400]

Sub-pathway: CTP from UDP
Step 2 of 2: CTP synthase (glutamine hydrolyzing) (EC 6.3.4.2). Genes: pyrG (DP106_02010, A0A3A6Q547)
  UTP + L-glutamine + ATP + H2O = CTP + L-glutamate + ADP + phosphate + 2 H(+) [RHEA:26426]
  L-glutamine + H2O = L-glutamate + NH4(+) [RHEA:15889]
  UTP + NH4(+) + ATP = CTP + ADP + phosphate + 2 H(+) [RHEA:16597]
